Non-homologous end-joining - Kitasatospora sp. MMS16-BH015
KEGG pathway kit03450
Organism: Kitasatospora sp. MMS16-BH015 (Prokaryotes > Bacteria > Actinomycetota > Kitasatospora)
Genes are placed on KEGG's reference pathway by orthology. The organism may not use every step.
Only part of this genome's gene assignments is listed here.
Class: Genetic Information Processing > Replication and repair

[Genes]
  CFP65_1462: ATP-dependent DNA ligase [K01971; EC 6.5.1.1]
  CFP65_1465: Ku protein [K10979]
